Pathway: D-Amino acid metabolism - Lactobacillus crispatus
KEGG pathway lcr00470
Organism: Lactobacillus crispatus (Prokaryotes > Bacteria > Bacilli > Lactobacillus)
The steps and any description are KEGG's general ones. This genome's genes are matched to them by orthology.
Class: Metabolism > Metabolism of other amino acids

Reactions
L-Alanine <=> D-Alanine (R00401, EC 5.1.1.1). Catalysed by alanine racemase: alr (LCRIS_00272).
D-Alanine => D-Alanyl-D-alanine. ATP + 2 D-Alanine <=> ADP + Orthophosphate + D-Alanyl-D-alanine (R01150, EC 6.3.2.4). Catalysed by D-alanine-D-alanine ligase: ddl (LCRIS_00128).
D-Alanine => O-D-Alanyl-poly(ribitol phosphate). ATP + D-Alanine + Poly(ribitol phosphate) <=> AMP + Diphosphate + O-D-Alanyl-poly(ribitol phosphate) (R02718, EC 6.1.1.13). Catalysed by D-alanine--poly(phosphoribitol) ligase subunit 1: dltA (LCRIS_01967); D-alanine--poly(phosphoribitol) ligase subunit 2: dltC (LCRIS_01965).
L-Aspartate <=> D-Aspartate (R00491, EC 5.1.1.13). Catalysed by aspartate racemase: racD (LCRIS_01836).
D-Glutamine => D-Glutamate. D-Glutamine + H2O <=> D-Glutamate + Ammonia (R01579, EC 3.5.1.2). Catalysed by glutaminase: glsA (LCRIS_01030).
D-Glutamate => UDP-N-acetylmuramoyl-L-alanyl-D-glutamate. ATP + UDP-N-acetylmuramoyl-L-alanine + D-Glutamate <=> ADP + Orthophosphate + UDP-N-acetylmuramoyl-L-alanyl-D-glutamate (R02783, EC 6.3.2.9). Catalysed by UDP-N-acetylmuramoylalanine--D-glutamate ligase: murD (LCRIS_00826).
L-Glutamate <=> D-Glutamate (R00260, EC 5.1.1.3). Catalysed by glutamate racemase: murI (LCRIS_00422).
LL-2,6-Diaminoheptanedioate <=> meso-2,6-Diaminoheptanedioate (R02735, EC 5.1.1.7). Catalysed by diaminopimelate epimerase: dapF (LCRIS_00872).
meso-2,6-Diaminoheptanedioate => L-Lysine. meso-2,6-Diaminoheptanedioate <=> L-Lysine + CO2 (R00451, EC 4.1.1.20). Catalysed by diaminopimelate decarboxylase: lysA (LCRIS_00874).
